# Vesicle trafficking > endocytic trafficking > Retromer-mediated protein recycling > regulatory factor (SNX2)

Organism: Dioscorea dumetorum
Source: MapMan bin assignment (PLAZA 5.0)

Genes assigned to this bin (3):
- DDU059G0051
- DDU022G0023
- DDU256G0587

Identifier: 22.4.2.3
Parent bin: Vesicle trafficking > endocytic trafficking > Retromer-mediated protein recycling
